Fatty acid beta-oxidation in Solitalea longa

Class: Lipid metabolism. Proteins placed by automatic annotation (unreviewed entries).

Member: 3-hydroxyacyl-CoA dehydrogenase (EC 1.1.1.35). Genes: C3K47_13475 (A0A2S4ZZN8)
  a (3S)-3-hydroxyacyl-CoA + NAD(+) = a 3-oxoacyl-CoA + NADH + H(+) [RHEA:22432]
